A KEGG organism pathway
Organism: Paenibacillus marchantiae (Prokaryotes > Bacteria > Bacilli > Paenibacillus)
Genes are placed on KEGG's reference pathway by orthology. The organism may not use every step.

## Reaction sequence 1
1. D-Ribulose 5-phosphate + Formaldehyde <=> D-arabino-Hex-3-ulose 6-phosphate (R05338, EC 4.1.2.43). Catalysed by 3-hexulose-6-phosphate synthase: hxlA (PTQ21_17645).
2. D-arabino-Hex-3-ulose 6-phosphate <=> D-Fructose 6-phosphate (R05339, EC 5.3.1.27). Catalysed by 6-phospho-3-hexuloisomerase: hxlB (PTQ21_17650).
3. D-Fructose 6-phosphate => D-Fructose 1,6-bisphosphate. ATP + D-Fructose 6-phosphate <=> ADP + D-Fructose 1,6-bisphosphate (R00756, EC 2.7.1.11). Catalysed by 6-phosphofructokinase 1: pfkA (PTQ21_15425).
4. D-Fructose 1,6-bisphosphate <=> D-Glyceraldehyde 3-phosphate. D-Fructose 1,6-bisphosphate <=> Glycerone phosphate + D-Glyceraldehyde 3-phosphate (R01068, EC 4.1.2.13). Catalysed by fructose-bisphosphate aldolase, class II: fba (PTQ21_05785).

## Reaction sequence 2
1. 3-Phospho-D-glycerate => 3-Phosphonooxypyruvate. 3-Phospho-D-glycerate + NAD+ <=> 3-Phosphonooxypyruvate + NADH + H+ (R01513, EC 1.1.1.95). Catalysed by D-3-phosphoglycerate dehydrogenase / 2-oxoglutarate reductase: serA (PTQ21_25695).
2. 3-Phosphonooxypyruvate => O-Phospho-L-serine. O-Phospho-L-serine + 2-Oxoglutarate <=> 3-Phosphonooxypyruvate + L-Glutamate (R04173, EC 2.6.1.52). Catalysed by phosphoserine aminotransferase: serC (PTQ21_14440).
3. O-Phospho-L-serine => L-Serine. O-Phospho-L-serine + H2O <=> L-Serine + Orthophosphate (R00582, EC 3.1.3.3). Catalysed by phosphoserine phosphatase: PTQ21_24340.

## Reaction sequence 3 (genes listed for only part of it)
1. Formaldehyde => Glycerone. Reaction R01440. No gene is listed for this step.
2. Glycerone => Glycerone phosphate. ATP + Glycerone <=> ADP + Glycerone phosphate (R01011, EC 2.7.1.29). Catalysed by triose/dihydroxyacetone kinase / FAD-AMP lyase (cyclizing): dhaK (PTQ21_09780).
3. Glycerone phosphate <=> D-Fructose 1,6-bisphosphate. Reaction R01068 (fba), as in step 4 of reaction sequence 1.
4. D-Fructose 1,6-bisphosphate => D-Fructose 6-phosphate. D-Fructose 1,6-bisphosphate + H2O <=> D-Fructose 6-phosphate + Orthophosphate (R00762, EC 3.1.3.11). Catalysed by fructose-1,6-bisphosphatase II: glpX (PTQ21_21145); fructose-1,6-bisphosphatase III: PTQ21_21930.

## Further reactions
- Glycine => L-Serine. 5,10-Methylenetetrahydrofolate + Glycine + H2O <=> Tetrahydrofolate + L-Serine (R00945, EC 2.1.2.1). Catalysed by glycine hydroxymethyltransferase: PTQ21_02480.
- 2-Phospho-D-glycerate <=> Phosphoenolpyruvate. 2-Phospho-D-glycerate <=> Phosphoenolpyruvate + H2O (R00658, EC 4.2.1.11). Catalysed by enolase 1/2/3: eno (PTQ21_06115).
- Phosphoenolpyruvate => Oxaloacetate. Orthophosphate + Oxaloacetate <=> H2O + Phosphoenolpyruvate + CO2 (R00345, EC 4.1.1.31). Catalysed by phosphoenolpyruvate carboxylase: ppc (PTQ21_01405).
- Oxaloacetate => (S)-Malate. (S)-Malate + NAD+ <=> Oxaloacetate + NADH + H+ (R00342, EC 1.1.1.37). Catalysed by malate dehydrogenase: mdh (PTQ21_14905).
- Acetate <=> Acetyl phosphate. ATP + Acetate <=> ADP + Acetyl phosphate (R00315, EC 2.7.2.1). Catalysed by acetate kinase: PTQ21_25285.
- Acetate <=> Acetyl-CoA. ATP + Acetate + CoA <=> AMP + Diphosphate + Acetyl-CoA (R00235, EC 6.2.1.1). Catalysed by acetyl-CoA synthetase: PTQ21_18475, acsA (PTQ21_26730).
- (2R)-O-Phospho-3-sulfolactate => (2R)-3-Sulfolactate. (2R)-O-Phospho-3-sulfolactate + H2O <=> (2R)-3-Sulfolactate + Orthophosphate (R05789, EC 3.1.3.71). Catalysed by 2-phosphosulfolactate phosphatase: PTQ21_26110.
- (2R)-3-Sulfolactate => 3-Sulfopyruvate. (2R)-3-Sulfolactate + NAD+ <=> 3-Sulfopyruvate + NADH + H+ (R07136, EC 1.1.1.37). Catalysed by malate dehydrogenase: mdh.
- L-Serine => 5,10-Methylenetetrahydromethanopterin. L-Serine + 5,6,7,8-Tetrahydromethanopterin <=> 5,10-Methylenetetrahydromethanopterin + Glycine + H2O (R09099, EC 2.1.2.1). Catalysed by glycine hydroxymethyltransferase: PTQ21_02480.
- 2-Phospho-D-glycerate <=> 3-Phospho-D-glycerate (R01518, EC 5.4.2.11, 5.4.2.12). Catalysed by 2,3-bisphosphoglycerate-dependent phosphoglycerate mutase: PTQ21_13920, PTQ21_17245, PTQ21_17840, gpmA (PTQ21_00965); 2,3-bisphosphoglycerate-independent phosphoglycerate mutase: gpmI (PTQ21_06110); 2,3-bisphosphoglycerate-dependent phosphoglycerate mutase: PTQ21_10360, PTQ21_07550.
- S-(Hydroxymethyl)glutathione => S-Formylglutathione. S-(Hydroxymethyl)glutathione + NAD+ <=> S-Formylglutathione + NADH + H+ (R06983, EC 1.1.1.284). Catalysed by S-(hydroxymethyl)glutathione dehydrogenase / alcohol dehydrogenase: PTQ21_15110.

The pathway described above: Methane metabolism - Paenibacillus marchantiae
KEGG pathway pmah00680
Class: Metabolism > Energy metabolism

Methane is metabolized principally by methanotrophs and methanogens in the global carbon cycle. Methanotrophs consume methane as the only source of carbon, while methanogens produce methane as a metabolic byproduct. Methylotrophs, which are microorganisms that can obtain energy for growth by oxidizing one-carbon compounds, such as methanol and methane, are situated between methanotrophs and methanogens. Methanogens can obtain energy for growth by converting a limited number of substrates to methane under anaerobic conditions. Three types of methanogenic pathways are known: CO2 to methane, methanol to methane, and acetate to methane. Methanogens use 2-mercaptoethanesulfonate (CoM; coenzyme M) as the terminal methyl carrier in methanogenesis and have four enzymes for CoM biosynthesis. Coenzyme B-Coenzyme M heterodisulfide reductase (Hdr), requiring for the final reaction steps of methanogenic pathway, is divided into two types: cytoplasmic HdrABC in most methanogens and membrane-bound HdrED in Methanosarcina species. In methanotrophs and methyltrophs methane is oxidized to form formaldehyde, which is at the diverging point for further oxidation to CO2 for energy source and assimilation for biosynthesis. There are three pathways that convert formaldehyde to C2 or C3 compounds: serine pathway, ribulose monophosphate pathway, and xylulose monophosphate pathway. The first two pathways are found in prokaryotes and the third is found in yeast. As a special case of methylotrophs, various amines can be used as carbon sources in trimethylamine metabolism.

## Modules complete in this genome
- Serine biosynthesis, glycerate-3P => serine (M00020)
- Formaldehyde assimilation, ribulose monophosphate pathway (M00345)
